Organism: Chimaeribacter coloradensis. Proteins placed by automatic annotation (unreviewed entries).

Other members. Genes: purR (CYR32_02105, A0A2N5EDF2)

Pathway: purine nucleotide biosynthesis (purine metabolism) in Chimaeribacter coloradensis.
